Oxidative phosphorylation - Corynebacterium minutissimum
KEGG pathway cmin00190
Organism: Corynebacterium minutissimum (Prokaryotes > Bacteria > Actinomycetota > Corynebacterium)
The steps and any description are KEGG's general ones. This genome's genes are matched to them by orthology.
Class: Metabolism > Energy metabolism

Reactions
Succinate + Quinone => Fumarate + Hydroquinone. Quinone + Succinate <=> Hydroquinone + Fumarate (R02164, EC 1.3.5.1). Catalysed by succinate dehydrogenase flavoprotein subunit: sdhA (NCTC10288_02267); succinate dehydrogenase iron-sulfur subunit: sdhB (NCTC10288_02266); succinate dehydrogenase cytochrome b subunit: sdhC (NCTC10288_02268).

Other genes on the map
ndh (NCTC10288_01229): NADH dehydrogenase [K03885; EC 1.6.5.9]
qcrA (NCTC10288_00784): ubiquinol-cytochrome c reductase iron-sulfur protein [K03890; EC 7.1.1.8]
qcrB (NCTC10288_00785): ubiquinol-cytochrome c reductase cytochrome b subunit [K03891; EC 7.1.1.8]
qcrC (NCTC10288_00783): ubiquinol-cytochrome c reductase cytochrome [K03889; EC 7.1.1.8]

Modules complete in this genome
Cytochrome bc1 complex respiratory unit (M00151)
Cytochrome c oxidase, prokaryotes (M00155)
F-type ATPase, prokaryotes and chloroplasts (M00157)
